Jcr4S04809.10 targets (part 7 of 7)
Jatropha curcas, PlantRegMap

Method: promoter scan with the factor's binding motif, no further support

Genes with the motif in their promoter, continued:
Jcr4S20374.10, Jcr4S20375.10, Jcr4S20375.20, Jcr4S20377.10, Jcr4S20378.20, Jcr4S20378.30, Jcr4S20378.40, Jcr4S20380.30, Jcr4S20382.20, Jcr4S20384.10, Jcr4S20385.10, Jcr4S20385.20, Jcr4S20385.30, Jcr4S20386.20, Jcr4S20387.20, Jcr4S20388.20, Jcr4S20388.30, Jcr4S20388.40, Jcr4S20395.20, Jcr4S20396.10, Jcr4S20397.10, Jcr4S20399.20, Jcr4S20404.10, Jcr4S20413.10, Jcr4S20416.20,
Jcr4S20427.10, Jcr4S20428.10, Jcr4S20435.20, Jcr4S20441.10, Jcr4S20442.10, Jcr4S20454.10, Jcr4S20458.20, Jcr4S20461.10, Jcr4S20464.20, Jcr4S20465.20, Jcr4S20467.40, Jcr4S20478.10, Jcr4S20484.10, Jcr4S20487.20, Jcr4S20499.10, Jcr4S20500.10, Jcr4S20501.20, Jcr4S20506.10, Jcr4S20507.10, Jcr4S20509.20, Jcr4S20518.20, Jcr4S20522.10, Jcr4S20529.10, Jcr4S20531.10, Jcr4S20531.30,
Jcr4S20531.50, Jcr4S20535.10, Jcr4S20539.10, Jcr4S20545.10, Jcr4S20554.10, Jcr4S20557.10, Jcr4S20559.10, Jcr4S20566.20, Jcr4S20571.20, Jcr4S20575.10, Jcr4S20578.10, Jcr4S20580.10, Jcr4S20583.20, Jcr4S20588.30, Jcr4S20589.20, Jcr4S20596.20, Jcr4S20598.10, Jcr4S20604.20, Jcr4S20607.10, Jcr4S20607.20, Jcr4S20619.10, Jcr4S20623.10, Jcr4S20626.10, Jcr4S20632.10, Jcr4S20633.10,
Jcr4S20636.10, Jcr4S20641.20, Jcr4S20641.50, Jcr4S20641.70, Jcr4S20652.10, Jcr4S20654.30, Jcr4S20662.10, Jcr4S20677.10, Jcr4S20679.10, Jcr4S20682.30, Jcr4S20682.40, Jcr4S20700.10, Jcr4S20708.10, Jcr4S20709.10, Jcr4S20709.20, Jcr4S20715.10, Jcr4S20721.10, Jcr4S20723.10, Jcr4S20725.10, Jcr4S20728.10, Jcr4S20728.40, Jcr4S20733.20, Jcr4S20737.30, Jcr4S20739.10, Jcr4S20743.10,
Jcr4S20749.20, Jcr4S20755.20, Jcr4S20757.10, Jcr4S20760.10, Jcr4S20762.10, Jcr4S20766.20, Jcr4S20772.10, Jcr4S20773.20, Jcr4S20781.10, Jcr4S20785.10, Jcr4S20791.10, Jcr4S20810.10, Jcr4S20811.10, Jcr4S20811.20, Jcr4S20816.10, Jcr4S20818.10, Jcr4S20818.20, Jcr4S20820.10, Jcr4S20825.20, Jcr4S20839.30, Jcr4S20839.40, Jcr4S20842.10, Jcr4S20847.30, Jcr4S20848.20, Jcr4S20853.10,
Jcr4S20855.10, Jcr4S20858.20, Jcr4S20866.10, Jcr4S20869.10, Jcr4S20875.20, Jcr4S20883.10, Jcr4S20885.30, Jcr4S20889.20, Jcr4S20892.10, Jcr4S20893.10, Jcr4S20901.10, Jcr4S20904.10, Jcr4S20916.20, Jcr4S20925.10, Jcr4S20929.20, Jcr4S20941.30, Jcr4S20943.10, Jcr4S20957.10, Jcr4S20959.10, Jcr4S20976.10, Jcr4S20983.10, Jcr4S20988.10, Jcr4S20991.10, Jcr4S20996.10, Jcr4S21000.20,
Jcr4S21004.10, Jcr4S21008.20, Jcr4S21012.10, Jcr4S21015.10, Jcr4S21016.20, Jcr4S21016.40, Jcr4S21018.10, Jcr4S21023.10, Jcr4S21026.30, Jcr4S21036.20, Jcr4S21038.20, Jcr4S21042.10, Jcr4S21053.30, Jcr4S21054.10, Jcr4S21062.10, Jcr4S21082.10, Jcr4S21083.10, Jcr4S21089.10, Jcr4S21090.10, Jcr4S21091.10, Jcr4S21098.10, Jcr4S21100.10, Jcr4S21138.10, Jcr4S21141.10, Jcr4S21141.20,
Jcr4S21143.10, Jcr4S21144.20, Jcr4S21146.20, Jcr4S21151.20, Jcr4S21164.10, Jcr4S21168.20, Jcr4S21168.30, Jcr4S21173.10, Jcr4S21190.10, Jcr4S21193.10, Jcr4S21215.10, Jcr4S21220.20, Jcr4S21223.10, Jcr4S21241.10, Jcr4S21249.10, Jcr4S21254.20, Jcr4S21260.10, Jcr4S21265.10, Jcr4S21267.10, Jcr4S21270.30, Jcr4S21276.10, Jcr4S21278.10, Jcr4S21283.30, Jcr4S21284.30, Jcr4S21285.30,
Jcr4S21289.10, Jcr4S21289.20, Jcr4S21291.10, Jcr4S21292.20, Jcr4S21294.10, Jcr4S21294.30, Jcr4S21294.40, Jcr4S21298.10, Jcr4S21298.20, Jcr4S21299.10, Jcr4S21299.20, Jcr4S21302.30, Jcr4S21302.40, Jcr4S21303.10, Jcr4S21305.10, Jcr4S21307.20, Jcr4S21309.20, Jcr4S21312.20, Jcr4S21322.10, Jcr4S21323.20, Jcr4S21325.40, Jcr4S21330.20, Jcr4S21330.50, Jcr4S21331.10, Jcr4S21337.10,
Jcr4S21342.20, Jcr4S21343.10, Jcr4S21344.30, Jcr4S21348.10, Jcr4S21349.10, Jcr4S21350.10, Jcr4S21352.10, Jcr4S21353.10, Jcr4S21356.10, Jcr4S21357.10, Jcr4S21358.20, Jcr4S21359.10, Jcr4S21362.10, Jcr4S21370.20, Jcr4S21380.20, Jcr4S21382.20, Jcr4S21383.20, Jcr4S21388.20, Jcr4S21391.20, Jcr4S21392.20, Jcr4S21394.20, Jcr4S21396.30, Jcr4S21403.10, Jcr4S21405.30, Jcr4S21406.10,
Jcr4S21407.30, Jcr4S21416.20, Jcr4S21419.10, Jcr4S21421.10, Jcr4S21425.20, Jcr4S21432.10, Jcr4S21443.20, Jcr4S21445.10, Jcr4S21445.20, Jcr4S21452.10, Jcr4S21453.10, Jcr4S21455.20, Jcr4S21462.30, Jcr4S21463.10, Jcr4S21465.30, Jcr4S21479.10, Jcr4S21480.20, Jcr4S21485.20, Jcr4S21488.10, Jcr4S21498.10, Jcr4S21506.10, Jcr4S21507.20, Jcr4S21512.20, Jcr4S21512.50, Jcr4S21514.20,
Jcr4S21514.30, Jcr4S21518.10, Jcr4S21522.10, Jcr4S21525.20, Jcr4S21527.20, Jcr4S21529.10, Jcr4S21532.10, Jcr4S21533.30, Jcr4S21535.10, Jcr4S21535.20, Jcr4S21539.10, Jcr4S21539.20, Jcr4S21542.20, Jcr4S21548.20, Jcr4S21549.10, Jcr4S21550.20, Jcr4S21553.30, Jcr4S21554.10, Jcr4S21557.10, Jcr4S21558.10, Jcr4S21568.10, Jcr4S21570.10, Jcr4S21580.10, Jcr4S21580.20, Jcr4S21591.10,
Jcr4S21591.30, Jcr4S21594.10, Jcr4S21596.10, Jcr4S21600.20, Jcr4S21605.10, Jcr4S21606.10, Jcr4S21607.10, Jcr4S21607.30, Jcr4S21622.10, Jcr4S21629.10, Jcr4S21631.20, Jcr4S21696.10, Jcr4S21697.10, Jcr4S21705.10, Jcr4S21729.10, Jcr4S21738.10, Jcr4S21738.20, Jcr4S21749.20, Jcr4S21767.10, Jcr4S21798.10, Jcr4S21799.10, Jcr4S21809.10, Jcr4S21860.10, Jcr4S21876.10, Jcr4S21888.10,
Jcr4S21911.10, Jcr4S21927.10, Jcr4S21935.10, Jcr4S21938.30, Jcr4S21948.10, Jcr4S21961.10, Jcr4S21982.10, Jcr4S21983.10, Jcr4S21985.10, Jcr4S21996.10, Jcr4S22001.10, Jcr4S22003.10, Jcr4S22003.20, Jcr4S22017.20, Jcr4S22045.10, Jcr4S22074.10, Jcr4S22120.10, Jcr4S22149.10, Jcr4S22150.10, Jcr4S22168.10, Jcr4S22182.20, Jcr4S22198.10, Jcr4S22220.10, Jcr4S22221.10, Jcr4S22238.20,
Jcr4S22248.10, Jcr4S22297.10, Jcr4S22300.10, Jcr4S22312.10, Jcr4S22313.10, Jcr4S22313.20, Jcr4S22334.10, Jcr4S22338.10, Jcr4S22350.10, Jcr4S22362.10, Jcr4S22362.20, Jcr4S22380.10, Jcr4S22398.10, Jcr4S22421.10, Jcr4S22470.10, Jcr4S22492.20, Jcr4S22521.10, Jcr4S22550.30, Jcr4S22563.10, Jcr4S22569.10, Jcr4S22578.10, Jcr4S22581.10, Jcr4S22589.10, Jcr4S22592.10, Jcr4S22614.20,
Jcr4S22614.30, Jcr4S22624.10, Jcr4S22627.10, Jcr4S22630.10, Jcr4S22642.10, Jcr4S22646.10, Jcr4S22647.10, Jcr4S22648.20, Jcr4S22662.10, Jcr4S22663.10, Jcr4S22672.10, Jcr4S22673.10, Jcr4S22712.10, Jcr4S22720.20, Jcr4S22721.10, Jcr4S22726.10, Jcr4S22727.10, Jcr4S22737.10, Jcr4S22737.20, Jcr4S22748.30, Jcr4S22749.10, Jcr4S22750.10, Jcr4S22750.20, Jcr4S22761.10, Jcr4S22775.10,
Jcr4S22831.10, Jcr4S22855.10, Jcr4S22864.10, Jcr4S22870.20, Jcr4S22876.10, Jcr4S22876.20, Jcr4S22880.10, Jcr4S22885.10, Jcr4S22959.10, Jcr4S23001.10, Jcr4S23008.10, Jcr4S23011.10, Jcr4S23024.10, Jcr4S23025.10, Jcr4S23043.10, Jcr4S23054.20, Jcr4S23058.10, Jcr4S23076.10, Jcr4S23079.10, Jcr4S23079.20, Jcr4S23080.10, Jcr4S23090.10, Jcr4S23099.10, Jcr4S23102.10, Jcr4S23104.10,
Jcr4S23113.20, Jcr4S23118.10, Jcr4S23123.10, Jcr4S23138.10, Jcr4S23161.10, Jcr4S23170.10, Jcr4S23174.10, Jcr4S23180.10, Jcr4S23185.10, Jcr4S23198.20, Jcr4S23202.10, Jcr4S23214.10, Jcr4S23221.10, Jcr4S23276.10, Jcr4S23320.10, Jcr4S23324.10, Jcr4S23352.10, Jcr4S23356.10, Jcr4S23363.10, Jcr4S23397.10, Jcr4S23398.10, Jcr4S23445.10, Jcr4S23505.10, Jcr4S23516.10, Jcr4S23523.10,
Jcr4S23609.10, Jcr4S23625.10, Jcr4S23643.10, Jcr4S23691.10, Jcr4S23710.10, Jcr4S23747.10, Jcr4S23779.10, Jcr4S23792.10, Jcr4S23793.10, Jcr4S23797.10, Jcr4S23799.10, Jcr4S23804.10, Jcr4S23831.10, Jcr4S23844.10, Jcr4S23844.20, Jcr4S23851.20, Jcr4S23854.10, Jcr4S23897.10, Jcr4S23959.10, Jcr4S23975.10, Jcr4S23984.10, Jcr4S24011.10, Jcr4S24031.10, Jcr4S24062.10, Jcr4S24064.20,
Jcr4S24070.20, Jcr4S24070.40, Jcr4S24072.10, Jcr4S24119.10, Jcr4S24119.20, Jcr4S24158.10, Jcr4S24158.20, Jcr4S24165.20, Jcr4S24207.10, Jcr4S24230.10, Jcr4S24239.10, Jcr4S24250.10, Jcr4S24278.10, Jcr4S24285.10, Jcr4S24290.20, Jcr4S24290.40, Jcr4S24318.10, Jcr4S24329.10, Jcr4S24351.10, Jcr4S24352.10, Jcr4S24365.10, Jcr4S24373.10, Jcr4S24403.10, Jcr4S24438.10, Jcr4S24446.20,
Jcr4S24446.30, Jcr4S24467.10, Jcr4S24487.20, Jcr4S24491.10, Jcr4S24492.10, Jcr4S24498.10, Jcr4S24501.10, Jcr4S24512.10, Jcr4S24568.10, Jcr4S24572.10, Jcr4S24599.10, Jcr4S24608.10, Jcr4S24621.10, Jcr4S24635.10, Jcr4S24663.10, Jcr4S24672.10, Jcr4S24677.10, Jcr4S24692.10, Jcr4S24699.10, Jcr4S24700.10, Jcr4S24702.10, Jcr4S24719.10, Jcr4S24769.10, Jcr4S24784.10, Jcr4S24799.10,
Jcr4S24812.10, Jcr4S24821.10, Jcr4S24823.10, Jcr4S24827.10, Jcr4S24834.10, Jcr4S24847.10, Jcr4S24866.10, Jcr4S24884.10, Jcr4S24886.20, Jcr4S24894.10, Jcr4S24909.10, Jcr4S24921.10, Jcr4S24926.10, Jcr4S24937.30, Jcr4S24965.10, Jcr4S24970.20, Jcr4S24982.10, Jcr4S24985.10, Jcr4S24993.30, Jcr4S24994.10, Jcr4S25001.10, Jcr4S25002.10, Jcr4S25017.10, Jcr4S25022.10, Jcr4S25024.20,
Jcr4S25032.10, Jcr4S25051.10, Jcr4S25056.10, Jcr4S25078.10, Jcr4S25079.10, Jcr4S25082.10, Jcr4S25099.10, Jcr4S25100.10, Jcr4S25112.10, Jcr4S25113.10, Jcr4S25125.10, Jcr4S25130.10, Jcr4S25169.10, Jcr4S25223.10, Jcr4S25247.10, Jcr4S25262.10, Jcr4S25262.20, Jcr4S25268.10, Jcr4S25269.10, Jcr4S25277.10, Jcr4S25278.10, Jcr4S25279.10, Jcr4S25291.10, Jcr4S25295.10, Jcr4S25316.10,
Jcr4S25317.10, Jcr4S25327.10, Jcr4S25357.10, Jcr4S25359.10, Jcr4S25362.10, Jcr4S25364.10, Jcr4S25367.20, Jcr4S25376.10, Jcr4S25384.10, Jcr4S25384.20, Jcr4S25398.10, Jcr4S25402.10, Jcr4S25416.20, Jcr4S25422.10, Jcr4S25426.10, Jcr4S25428.10, Jcr4S25441.10, Jcr4S25447.10, Jcr4S25463.10, Jcr4S25476.40, Jcr4S25481.10, Jcr4S25481.20, Jcr4S25493.10, Jcr4S25498.10, Jcr4S25534.10,
Jcr4S25551.10, Jcr4S25556.10, Jcr4S25577.10, Jcr4S25612.10, Jcr4S25620.10, Jcr4S25624.10, Jcr4S25625.10, Jcr4S25636.10, Jcr4S25646.10, Jcr4S25656.10, Jcr4S25656.20, Jcr4S25660.20, Jcr4S25667.10, Jcr4S25671.20, Jcr4S25684.10, Jcr4S25694.40, Jcr4S25697.10, Jcr4S25702.10, Jcr4S25727.20, Jcr4S25727.30, Jcr4S25739.10, Jcr4S25747.10, Jcr4S25759.10, Jcr4S25759.20, Jcr4S25763.10,
Jcr4S25780.10, Jcr4S25781.10, Jcr4S25788.10, Jcr4S25788.20, Jcr4S25791.20, Jcr4S25797.10, Jcr4S25803.10, Jcr4S25805.10, Jcr4S25805.20, Jcr4S25805.30, Jcr4S25815.10, Jcr4S25816.10, Jcr4S25817.10, Jcr4S25831.10, Jcr4S25834.10, Jcr4S25843.10, Jcr4S25848.10, Jcr4S25848.20, Jcr4S25851.10, Jcr4S25858.10, Jcr4S25861.20, Jcr4S25865.20, Jcr4S25866.10, Jcr4S25874.20, Jcr4S25878.10,
Jcr4S25878.20, Jcr4S25888.10, Jcr4S25889.10, Jcr4S25892.10, Jcr4S25894.10, Jcr4S25903.10, Jcr4S25913.10, Jcr4S25913.20, Jcr4S25928.10, Jcr4S25937.10, Jcr4S25941.20, Jcr4S25943.10, Jcr4S25951.20, Jcr4S25956.20, Jcr4S25960.10, Jcr4S25975.10, Jcr4S25977.10, Jcr4S25980.10, Jcr4S25984.10, Jcr4S25990.20, Jcr4S26005.10, Jcr4S26012.10, Jcr4S26015.10, Jcr4S26024.10, Jcr4S26025.10,
Jcr4S26032.10, Jcr4S26034.20, Jcr4S26044.10, Jcr4S26056.10, Jcr4S26061.10, Jcr4S26072.10, Jcr4S26082.20, Jcr4S26083.10, Jcr4S26090.10, Jcr4S26095.10, Jcr4S26098.30, Jcr4S26104.10, Jcr4S26105.10, Jcr4S26110.10, Jcr4S26111.10, Jcr4S26116.20, Jcr4S26117.10, Jcr4S26118.10, Jcr4S26127.10, Jcr4S26135.10, Jcr4S26135.20, Jcr4S26143.10, Jcr4S26149.10, Jcr4S26149.20, Jcr4S26150.10,
Jcr4S26150.20, Jcr4S26152.10, Jcr4S26155.20, Jcr4S26162.10, Jcr4S26163.20, Jcr4S26164.20, Jcr4S26164.30, Jcr4S26171.10, Jcr4S26172.10, Jcr4S26181.10, Jcr4S26184.20, Jcr4S26185.10, Jcr4S26193.10, Jcr4S26194.10, Jcr4S26202.10, Jcr4S26211.20, Jcr4S26215.10, Jcr4S26216.10, Jcr4S26217.10, Jcr4S26217.20, Jcr4S26222.10, Jcr4S26224.20, Jcr4S26226.10, Jcr4S26226.20, Jcr4S26226.30,
Jcr4S26227.10, Jcr4S26228.10, Jcr4S26231.10, Jcr4S26233.10, Jcr4S26235.10, Jcr4S26237.10, Jcr4S26244.10, Jcr4S26247.10, Jcr4S26247.20, Jcr4S26247.30, Jcr4S26253.10, Jcr4S26253.20, Jcr4S26254.10, Jcr4S26258.10, Jcr4S26259.10, Jcr4S26260.20, Jcr4S26266.10, Jcr4S26268.10, Jcr4S26316.10, Jcr4S26371.10, Jcr4S26374.10, Jcr4S26377.10, Jcr4S26378.20, Jcr4S26380.10, Jcr4S26381.20,
Jcr4S26384.20, Jcr4S26385.10, Jcr4S26388.10, Jcr4S26395.20, Jcr4S26399.10, Jcr4S26399.20, Jcr4S26403.20, Jcr4S26405.10, Jcr4S26407.40, Jcr4S26409.10, Jcr4S26412.10, Jcr4S26415.10, Jcr4S26443.20, Jcr4S26452.10, Jcr4S26462.10, Jcr4S26468.10, Jcr4S26473.20, Jcr4S26484.10, Jcr4S26491.10, Jcr4S26491.30, Jcr4S26492.10, Jcr4S26500.10, Jcr4S26504.10, Jcr4S26505.10, Jcr4S26512.10,
Jcr4S26521.20, Jcr4S26521.30, Jcr4S26532.10, Jcr4S26534.20, Jcr4S26536.10, Jcr4S26539.20, Jcr4S26544.10, Jcr4S26547.10, Jcr4S26547.20, Jcr4S26548.10, Jcr4S26555.10, Jcr4S26557.10, Jcr4S26557.30, Jcr4S26559.20, Jcr4S26561.10, Jcr4S26565.20, Jcr4S26565.30, Jcr4S26565.40, Jcr4S26565.50, Jcr4S26565.60, Jcr4S26568.30, Jcr4S26571.10, Jcr4S26573.20, Jcr4S26573.30, Jcr4S26574.10,
Jcr4S26577.20, Jcr4S26585.10, Jcr4S26589.20, Jcr4S26592.10, Jcr4S26597.10, Jcr4S26603.20, Jcr4S26605.10, Jcr4S26606.10, Jcr4S26607.20, Jcr4S26608.10, Jcr4S26612.10, Jcr4S26612.20, Jcr4S26619.30, Jcr4S26619.50, Jcr4S26625.10, Jcr4S26626.20, Jcr4S26630.20, Jcr4S26639.10, Jcr4S26648.30, Jcr4S26649.10, Jcr4S26651.10, Jcr4S26671.10, Jcr4S26681.10, Jcr4S26686.30, Jcr4S26691.10,
Jcr4S26693.10, Jcr4S26697.10, Jcr4S26699.10, Jcr4S26703.10, Jcr4S26704.10, Jcr4S26715.10, Jcr4S26717.20, Jcr4S26723.20, Jcr4S26742.10, Jcr4S26745.10, Jcr4S26777.20, Jcr4S26780.10, Jcr4S26780.20, Jcr4S26791.10, Jcr4S26796.10, Jcr4S26796.30, Jcr4S26802.20, Jcr4S26802.40, Jcr4S26807.10, Jcr4S26810.40, Jcr4S26810.50, Jcr4S26811.20, Jcr4S26813.10, Jcr4S26815.10, Jcr4S26815.20,
Jcr4S26817.20, Jcr4S26817.30, Jcr4S26818.10, Jcr4S26819.20, Jcr4S26821.10, Jcr4S26822.10, Jcr4S26823.10, Jcr4S26827.20, Jcr4S26828.20, Jcr4S26831.20, Jcr4S26831.30, Jcr4S26835.10, Jcr4S26836.20, Jcr4S26840.20, Jcr4S26843.10, Jcr4S26846.20, Jcr4S26848.30, Jcr4S26849.20, Jcr4S26851.30, Jcr4S26854.10, Jcr4S26854.20, Jcr4S26855.20, Jcr4S26857.10, Jcr4S26857.20, Jcr4S26860.20,
Jcr4S26860.40, Jcr4S26862.20, Jcr4S26864.20, Jcr4S26864.30, Jcr4S26864.40, Jcr4S26865.20, Jcr4S26875.10, Jcr4S26890.10, Jcr4S26891.20, Jcr4S26892.20, Jcr4S26902.10, Jcr4S26903.10, Jcr4S26904.10, Jcr4S26905.20, Jcr4S26918.20, Jcr4S26922.10, Jcr4S26922.20, Jcr4S26925.20, Jcr4S26938.10, Jcr4S26940.10, Jcr4S26944.20, Jcr4S26944.30, Jcr4S26946.10, Jcr4S26946.20, Jcr4S26948.10,
Jcr4S26949.10, Jcr4S26952.10, Jcr4S26954.10, Jcr4S26954.20, Jcr4S26956.10, Jcr4S26958.30, Jcr4S26964.10, Jcr4S26965.20, Jcr4S26967.10, Jcr4S26969.10, Jcr4S26970.10, Jcr4S26972.10, Jcr4S26972.20, Jcr4S26973.20, Jcr4S26974.10, Jcr4S26980.10, Jcr4S26980.20, Jcr4S26981.10, Jcr4S26981.20, Jcr4S26982.20, Jcr4S26996.20, Jcr4S26999.10, Jcr4S27003.10, Jcr4S27007.10, Jcr4S27007.20,
Jcr4S27008.10, Jcr4S27009.10, Jcr4S27011.10, Jcr4S27015.10, Jcr4S27018.10, Jcr4S27018.20, Jcr4S27019.10, Jcr4S27027.20, Jcr4S27027.30, Jcr4S27028.10, Jcr4S27032.20, Jcr4S27032.30, Jcr4S27035.10, Jcr4S27035.20, Jcr4S27046.20, Jcr4S27049.10, Jcr4S27054.20, Jcr4S27054.30, Jcr4S27062.20, Jcr4S27063.20, Jcr4S27066.10, Jcr4S27067.10, Jcr4S27068.40, Jcr4S27075.30, Jcr4S27082.30,
Jcr4S27083.10, Jcr4S27084.10, Jcr4S27089.10, Jcr4S27090.20, Jcr4S27091.10, Jcr4S27099.50, Jcr4S27104.10, Jcr4S27106.10, Jcr4S27119.10, Jcr4S27123.20, Jcr4S27126.10, Jcr4S27126.20, Jcr4S27128.10, Jcr4S27130.10, Jcr4S27146.10, Jcr4S27146.20, Jcr4S27146.30, Jcr4S27166.10, Jcr4S27171.20, Jcr4S27173.20, Jcr4S27176.20, Jcr4S27179.20, Jcr4S27182.20, Jcr4S27197.10, Jcr4S27200.10,
Jcr4S27202.10, Jcr4S27235.10, Jcr4S27247.10, Jcr4S27259.10, Jcr4S27263.10, Jcr4S27288.10, Jcr4S27299.30, Jcr4S27310.10, Jcr4S27314.10, Jcr4S27320.10, Jcr4S27322.10, Jcr4S27324.20, Jcr4S27329.10, Jcr4S27341.10, Jcr4S27343.10, Jcr4S27345.10, Jcr4S27349.10, Jcr4S27349.40, Jcr4S27365.20, Jcr4S27370.10, Jcr4S27372.20, Jcr4S27373.20, Jcr4S27376.10, Jcr4S27376.20, Jcr4S27380.10,
Jcr4S27380.20, Jcr4S27382.10, Jcr4S27386.20, Jcr4S27388.10, Jcr4S27392.10, Jcr4S27393.10, Jcr4S27408.10, Jcr4S27409.20, Jcr4S27428.20, Jcr4S27445.10, Jcr4S27460.10, Jcr4S27472.10, Jcr4S27476.10, Jcr4S27493.10, Jcr4S27503.20, Jcr4S27504.10, Jcr4S27532.10, Jcr4S27537.10, Jcr4S27539.40, Jcr4S27554.20, Jcr4S27563.10, Jcr4S27571.20, Jcr4S27581.10, Jcr4S27585.10, Jcr4S27593.10,
Jcr4S27604.10, Jcr4S27611.10, Jcr4S27615.20, Jcr4S27618.10, Jcr4S27618.20, Jcr4S27652.10, Jcr4S27667.30, Jcr4S27683.10, Jcr4S27694.10, Jcr4S27700.20, Jcr4S27704.10, Jcr4S27719.20, Jcr4S27730.10, Jcr4S27748.10, Jcr4S27754.10, Jcr4S27754.20, Jcr4S27769.10, Jcr4S27770.10, Jcr4S27788.10, Jcr4S27794.20, Jcr4S27795.10, Jcr4S27795.20, Jcr4S27811.10, Jcr4S27821.10, Jcr4S27827.10,
Jcr4S27862.10, Jcr4S27872.10, Jcr4S27876.30, Jcr4S27900.10, Jcr4S27917.20, Jcr4S27920.10, Jcr4S27920.30, Jcr4S27925.20, Jcr4S27937.10, Jcr4S27955.20, Jcr4S27964.10, Jcr4S27965.20, Jcr4S27968.10, Jcr4S27977.10, Jcr4S27982.10, Jcr4S28015.10, Jcr4S28058.10, Jcr4S28060.10, Jcr4S28077.10, Jcr4S28079.20, Jcr4S28102.10, Jcr4S28119.20, Jcr4S28122.10, Jcr4S28123.20, Jcr4S28133.20,
Jcr4S28140.10, Jcr4S28153.10, Jcr4S28160.20, Jcr4S28172.20, Jcr4S28176.20, Jcr4S28177.20, Jcr4S28183.30, Jcr4S28187.10, Jcr4S28220.20, Jcr4S28222.10, Jcr4S28224.10, Jcr4S28225.10, Jcr4S28227.40, Jcr4S28229.20, Jcr4S28235.10, Jcr4S28235.20, Jcr4S28236.10, Jcr4S28238.10, Jcr4S28244.20, Jcr4S28245.20, Jcr4S28246.10, Jcr4S28248.10, Jcr4S28250.20, Jcr4S28252.10, Jcr4S28254.10,
Jcr4S28256.30, Jcr4S28263.10, Jcr4S28264.10, Jcr4S28265.10, Jcr4S28270.10, Jcr4S28273.10, Jcr4S28275.20, Jcr4S28277.10, Jcr4S28278.10, Jcr4S28279.10, Jcr4S28281.20, Jcr4S28288.20, Jcr4S28288.30, Jcr4S28290.10, Jcr4S28293.10, Jcr4S28294.10, Jcr4S28295.10, Jcr4S28299.30, Jcr4S28299.60, Jcr4S28300.20, Jcr4S28304.20, Jcr4S28306.20, Jcr4S28307.10, Jcr4S28308.20, Jcr4S28312.20,
Jcr4S28312.30, Jcr4S28322.20, Jcr4S28330.20, Jcr4S28332.30, Jcr4S28333.20, Jcr4S28341.30, Jcr4S28342.10, Jcr4S28343.10, Jcr4S28347.20, Jcr4S28350.10, Jcr4S28353.30, Jcr4S28359.20, Jcr4S28359.30, Jcr4S28363.30, Jcr4S28365.20, Jcr4S28367.20, Jcr4S28370.20, Jcr4S28371.10, Jcr4S28375.10, Jcr4S28376.20, Jcr4S28380.20, Jcr4S28381.10, Jcr4S28387.20, Jcr4S28389.20, Jcr4S28390.20,
Jcr4S28395.20, Jcr4S28396.10, Jcr4S28405.10, Jcr4S28408.20, Jcr4S28409.10, Jcr4S28422.30, Jcr4S28422.40, Jcr4S28423.30, Jcr4S28428.10, Jcr4S28428.30, Jcr4S28430.10, Jcr4S28430.20, Jcr4S28440.40, Jcr4S28444.10, Jcr4S28459.20, Jcr4S28462.10, Jcr4S28469.10, Jcr4S28469.20, Jcr4S28481.10, Jcr4S28485.20, Jcr4S28486.20, Jcr4S28490.20, Jcr4S28493.10, Jcr4S28495.10, Jcr4S28501.20,
Jcr4S28501.30, Jcr4S28516.10, Jcr4S28516.20, Jcr4S28520.10, Jcr4S28520.20, Jcr4S28524.10, Jcr4S28526.20, Jcr4S28528.20, Jcr4S28531.10, Jcr4S28534.10, Jcr4S28536.20, Jcr4S28536.30, Jcr4S28536.40, Jcr4S28542.10, Jcr4S28554.20, Jcr4S28554.30, Jcr4S28556.10, Jcr4S28557.10, Jcr4S28561.20, Jcr4S28563.20, Jcr4S28564.20, Jcr4S28569.10, Jcr4S28575.10, Jcr4S28583.20, Jcr4S28585.10,
Jcr4S28586.10, Jcr4S28587.20, Jcr4S28610.10, Jcr4S28618.10, Jcr4S28623.10, Jcr4S28628.20, Jcr4S28629.20, Jcr4S28645.10, Jcr4S28652.10, Jcr4S28652.20, Jcr4S28652.30, Jcr4S28654.10, Jcr4S28656.20, Jcr4S28663.10, Jcr4S28665.10, Jcr4U28688.10, Jcr4U28775.10, Jcr4U28775.20, Jcr4U28791.10, Jcr4U28793.10, Jcr4U28848.30, Jcr4U28853.20, Jcr4U28860.40, Jcr4U28869.10, Jcr4U28871.30,
Jcr4U28872.20, Jcr4U28880.20, Jcr4U28881.20, Jcr4U28893.20, Jcr4U28896.30, Jcr4U28901.20, Jcr4U28911.20, Jcr4U28912.20, Jcr4U28917.20, Jcr4U28921.10, Jcr4U28922.20, Jcr4U28930.20, Jcr4U28931.20, Jcr4U28933.10, Jcr4U28933.30, Jcr4U28938.20, Jcr4U28941.20, Jcr4U28941.30, Jcr4U28946.20, Jcr4U28946.40, Jcr4U28951.10, Jcr4U28951.20, Jcr4U28951.40, Jcr4U28954.10, Jcr4U28955.10,
Jcr4U28958.20, Jcr4U28959.20, Jcr4U28960.20, Jcr4U28964.10, Jcr4U28965.30, Jcr4U28973.10, Jcr4U28974.20, Jcr4U28976.10, Jcr4U28976.20, Jcr4U28978.10, Jcr4U28983.20, Jcr4U28984.20, Jcr4U28986.10, Jcr4U28987.10, Jcr4U28990.20, Jcr4U28992.10, Jcr4U28998.20, Jcr4U28999.10, Jcr4U28999.20, Jcr4U29000.10, Jcr4U29000.20, Jcr4U29002.10, Jcr4U29002.20, Jcr4U29018.20, Jcr4U29019.20,
Jcr4U29021.10, Jcr4U29023.20, Jcr4U29024.20, Jcr4U29028.20, Jcr4U29029.30, Jcr4U29030.20, Jcr4U29031.20, Jcr4U29034.10, Jcr4U29034.20, Jcr4U29034.30, Jcr4U29035.20, Jcr4U29036.10, Jcr4U29037.30, Jcr4U29038.10, Jcr4U29038.50, Jcr4U29041.10, Jcr4U29043.10, Jcr4U29044.10, Jcr4U29044.20, Jcr4U29046.20, Jcr4U29046.40, Jcr4U29048.20, Jcr4U29051.10, Jcr4U29053.20, Jcr4U29055.10,
Jcr4U29059.10, Jcr4U29061.10, Jcr4U29062.10, Jcr4U29066.10, Jcr4U29067.10, Jcr4U29067.20, Jcr4U29073.10, Jcr4U29076.10, Jcr4U29089.10, Jcr4U29094.10, Jcr4U29098.30, Jcr4U29105.20, Jcr4U29106.20, Jcr4U29109.10, Jcr4U29112.30, Jcr4U29118.20, Jcr4U29119.10, Jcr4U29119.20, Jcr4U29119.30, Jcr4U29121.20, Jcr4U29126.10, Jcr4U29147.10, Jcr4U29150.10, Jcr4U29153.10, Jcr4U29164.10,
Jcr4U29166.10, Jcr4U29167.10, Jcr4U29179.20, Jcr4U29182.30, Jcr4U29185.20, Jcr4U29187.20, Jcr4U29190.30, Jcr4U29191.10, Jcr4U29196.10, Jcr4U29198.20, Jcr4U29200.20, Jcr4U29203.10, Jcr4U29205.10, Jcr4U29214.30, Jcr4U29215.20, Jcr4U29216.10, Jcr4U29222.10, Jcr4U29223.20, Jcr4U29225.10, Jcr4U29225.30, Jcr4U29232.10, Jcr4U29263.10, Jcr4U29273.10, Jcr4U29275.10, Jcr4U29276.10,
Jcr4U29284.10, Jcr4U29304.10, Jcr4U29307.10, Jcr4U29314.10, Jcr4U29315.10, Jcr4U29322.10, Jcr4U29323.10, Jcr4U29325.10, Jcr4U29329.10, Jcr4U29335.10, Jcr4U29336.10, Jcr4U29337.10, Jcr4U29344.10, Jcr4U29349.10, Jcr4U29350.10, Jcr4U29366.10, Jcr4U29367.10, Jcr4U29369.20, Jcr4U29372.10, Jcr4U29378.20, Jcr4U29391.10, Jcr4U29399.20, Jcr4U29411.10, Jcr4U29412.10, Jcr4U29412.20,
Jcr4U29413.10, Jcr4U29414.20, Jcr4U29418.30, Jcr4U29420.20, Jcr4U29424.10, Jcr4U29427.20, Jcr4U29432.10, Jcr4U29432.20, Jcr4U29433.30, Jcr4U29435.20, Jcr4U29439.10, Jcr4U29440.20, Jcr4U29441.10, Jcr4U29441.30, Jcr4U29442.30, Jcr4U29443.10, Jcr4U29443.20, Jcr4U29443.30, Jcr4U29445.10, Jcr4U29445.20, Jcr4U29448.10, Jcr4U29541.10, Jcr4U29547.10, Jcr4U29594.10, Jcr4U29609.10,
Jcr4U29617.10, Jcr4U29664.10, Jcr4U29675.20, Jcr4U29689.10, Jcr4U29691.10, Jcr4U29692.10, Jcr4U29709.20, Jcr4U29717.20, Jcr4U29723.10, Jcr4U29731.10, Jcr4U29733.10, Jcr4U29739.10, Jcr4U29759.10, Jcr4U29780.10, Jcr4U29789.10, Jcr4U29797.10, Jcr4U29827.10, Jcr4U29828.10, Jcr4U29829.20, Jcr4U29833.10, Jcr4U29838.10, Jcr4U29843.10, Jcr4U29843.20, Jcr4U29847.10, Jcr4U29848.10,
Jcr4U29849.10, Jcr4U29851.10, Jcr4U29858.10, Jcr4U29862.10, Jcr4U29866.10, Jcr4U29868.10, Jcr4U29871.10, Jcr4U29873.30, Jcr4U29874.20, Jcr4U29876.40, Jcr4U29880.10, Jcr4U29880.20, Jcr4U29883.30, Jcr4U29884.20, Jcr4U29885.10, Jcr4U29887.20, Jcr4U29889.10, Jcr4U29892.10, Jcr4U29893.10, Jcr4U29895.10, Jcr4U29900.10, Jcr4U29900.30, Jcr4U29902.10, Jcr4U29904.20, Jcr4U29916.30,
Jcr4U29918.10, Jcr4U29920.10, Jcr4U29921.20, Jcr4U29923.10, Jcr4U29924.20, Jcr4U29925.20, Jcr4U29930.20, Jcr4U29932.20, Jcr4U29933.10, Jcr4U29933.20, Jcr4U29946.10, Jcr4U30006.10, Jcr4U30006.20, Jcr4U30040.10, Jcr4U30066.10, Jcr4U30137.10, Jcr4U30167.10, Jcr4U30192.10, Jcr4U30202.10, Jcr4U30203.20, Jcr4U30250.10, Jcr4U30276.10, Jcr4U30310.10, Jcr4U30380.10, Jcr4U30386.10,
Jcr4U30428.10, Jcr4U30434.10, Jcr4U30464.10, Jcr4U30466.10, Jcr4U30468.20, Jcr4U30494.10, Jcr4U30494.20, Jcr4U30501.10, Jcr4U30502.10, Jcr4U30507.20, Jcr4U30509.10, Jcr4U30534.10, Jcr4U30541.10, Jcr4U30576.10, Jcr4U30580.10, Jcr4U30581.10, Jcr4U30588.10, Jcr4U30589.10, Jcr4U30601.10, Jcr4U30617.10, Jcr4U30625.10, Jcr4U30626.10, Jcr4U30630.10, Jcr4U30637.10, Jcr4U30658.10,
Jcr4U30677.10, Jcr4U30683.10, Jcr4U30704.10, Jcr4U30705.10, Jcr4U30719.10, Jcr4U30730.20, Jcr4U30732.10, Jcr4U30757.10, Jcr4U30800.10, Jcr4U30801.20, Jcr4U30809.20, Jcr4U30810.10, Jcr4U30811.20, Jcr4U30824.10, Jcr4U30847.20, Jcr4U30851.10, Jcr4U30856.10, Jcr4U30858.10, Jcr4U30866.10, Jcr4U30868.10, Jcr4U30877.10, Jcr4U30883.10, Jcr4U30889.20, Jcr4U30891.10, Jcr4U30897.10,
Jcr4U30899.10, Jcr4U30900.10, Jcr4U30906.10, Jcr4U30909.10, Jcr4U30916.30, Jcr4U30921.10, Jcr4U30924.10, Jcr4U30925.10, Jcr4U30929.10, Jcr4U30939.10, Jcr4U30940.10, Jcr4U30947.10, Jcr4U30950.10, Jcr4U30957.10, Jcr4U30958.10, Jcr4U30961.20, Jcr4U30963.20, Jcr4U30965.20, Jcr4U30968.10, Jcr4U30969.10, Jcr4U30970.10, Jcr4U30971.20, Jcr4U30971.30, Jcr4U30972.10, Jcr4U30973.20,
Jcr4U30976.10, Jcr4U30980.10, Jcr4U30984.10, Jcr4U30985.10, Jcr4U30986.10, Jcr4U30986.20, Jcr4U30987.20, Jcr4U30990.20, Jcr4U30992.10, Jcr4U30993.20, Jcr4U30996.10, Jcr4U30996.20, Jcr4U30997.20, Jcr4U30998.10, Jcr4U31001.10, Jcr4U31002.20, Jcr4U31005.20, Jcr4U31005.50, Jcr4U31005.70, Jcr4U31007.30, Jcr4U31009.10, Jcr4U31009.20, Jcr4U31011.10, Jcr4U31011.40, Jcr4U31015.10,
Jcr4U31017.10, Jcr4U31019.10, Jcr4U31021.50, Jcr4U31025.10, Jcr4U31025.20, Jcr4U31033.10, Jcr4U31035.10, Jcr4U31037.10, Jcr4U31038.20, Jcr4U31039.10, Jcr4U31039.20, Jcr4U31040.20, Jcr4U31041.20, Jcr4U31050.30, Jcr4U31054.10, Jcr4U31054.20, Jcr4U31059.10, Jcr4U31060.10, Jcr4U31062.20, Jcr4U31066.20, Jcr4U31072.20, Jcr4U31073.20, Jcr4U31074.10, Jcr4U31081.40, Jcr4U31082.30,
Jcr4U31087.20, Jcr4U31096.20, Jcr4U31096.30, Jcr4U31101.10, Jcr4U31109.30, Jcr4U31110.20, Jcr4U31112.10, Jcr4U31119.10, Jcr4U31130.10, Jcr4U31130.20, Jcr4U31132.10, Jcr4U31134.10, Jcr4U31136.10, Jcr4U31139.10, Jcr4U31143.10, Jcr4U31146.10, Jcr4U31148.10, Jcr4U31149.10, Jcr4U31151.10, Jcr4U31154.20, Jcr4U31158.20, Jcr4U31158.30, Jcr4U31171.10, Jcr4U31180.20, Jcr4U31181.20,
Jcr4U31183.10, Jcr4U31184.20, Jcr4U31197.10, Jcr4U31205.10, Jcr4U31209.10, Jcr4U31210.10, Jcr4U31210.20, Jcr4U31211.10, Jcr4U31222.10, Jcr4U31223.10, Jcr4U31228.40, Jcr4U31229.20, Jcr4U31238.20, Jcr4U31241.10, Jcr4U31242.10, Jcr4U31242.20, Jcr4U31266.10, Jcr4U31270.10, Jcr4U31272.10, Jcr4U31278.10, Jcr4U31294.20, Jcr4U31299.10, Jcr4U31311.10, Jcr4U31316.10, Jcr4U31318.20,
Jcr4U31346.10, Jcr4U31347.10, Jcr4U31348.10, Jcr4U31355.20, Jcr4U31358.10, Jcr4U31358.20, Jcr4U31370.20, Jcr4U31370.30, Jcr4U31372.40, Jcr4U31376.10, Jcr4U31389.10, Jcr4U31403.10, Jcr4U31413.10, Jcr4U31415.20, Jcr4U31421.10, Jcr4U31424.10, Jcr4U31424.20, Jcr4U31434.20, Jcr4U31455.10, Jcr4U31463.10, Jcr4U31484.10, Jcr4U31485.10, Jcr4U31488.20, Jcr4U31499.10, Jcr4U31501.10,
Jcr4U31519.20, Jcr4U31545.10, Jcr4U31554.20, Jcr4U31569.10, Jcr4U31570.10, Jcr4U31572.10, Jcr4U31587.10, Jcr4U31590.10, Jcr4U31594.10, Jcr4U31595.10, Jcr4U31597.10, Jcr4U31600.10, Jcr4U31604.10, Jcr4U31633.10, Jcr4U31652.10, Jcr4U31656.10, Jcr4U31665.10, Jcr4U31678.10, Jcr4U31682.10, Jcr4U31694.10, Jcr4U31701.10, Jcr4U31704.10, Jcr4U31705.10, Jcr4U31715.10, Jcr4U31738.10,
Jcr4U31744.10, Jcr4U31747.10, Jcr4U31747.20, Jcr4U31750.10, Jcr4U31755.10, Jcr4U31762.20, Jcr4U31774.10, Jcr4U31777.10, Jcr4U31784.10, Jcr4U31786.10, Jcr4U31804.10, Jcr4U31816.20, Jcr4U31823.10, Jcr4U31843.10, Jcr4U31851.20, Jcr4U31856.10, Jcr4U31870.10, Jcr4U31880.10, Jcr4U31881.10, Jcr4U31891.20, Jcr4U31896.10, Jcr4U31925.10, Jcr4U31937.10, Jcr4U31947.10, Jcr4U31954.10,
Jcr4U31954.20, Jcr4U31974.10, Jcr4U31981.10, Jcr4U31986.10, Jcr4U31991.10, Jcr4U31995.10, Jcr4U31995.20, Jcr4U31997.10, Jcr4U32054.10, Jcr4U32064.10, Jcr4U32069.10, Jcr4U32076.10, Jcr4U32107.10, Jcr4U32121.10, Jcr4U32128.10, Jcr4U32128.20, Jcr4U32151.10, Jcr4U32153.10, Jcr4U32162.10, Jcr4U32182.20, Jcr4U32185.10, Jcr4U32192.10, Jcr4U32192.20, Jcr4U32201.10, Jcr4U32207.10,
Jcr4U32231.10, Jcr4U32232.10, Jcr4U32235.30, Jcr4U32237.10, Jcr4U32241.20, Jcr4U32257.10, Jcr4U32261.10, Jcr4U32279.10, Jcr4U32292.10, Jcr4U32292.20, Jcr4U32305.10, Jcr4U32351.10, Jcr4U32356.10, Jcr4U32395.10, Jcr4U32419.10, Jcr4U32420.10, Jcr4U32522.10, Jcr4U32523.10, Jcr4U32532.20, Jcr4U32543.10, Jcr4U32617.10, Jcr4U32642.10, Jcr4U32690.10, Jcr4U32769.10, Jcr4U32806.10,
Jcr4U32823.10, Jcr4U32825.10, Jcr4U32859.10, Jcr4U32862.10, Jcr4U32912.10, Jcr4U32923.10, Jcr4U32925.10, Jcr4U32928.10, Jcr4U32931.10, Jcr4U32940.10, Jcr4U32952.10, Jcr4U32954.10, Jcr4U32987.10, Jcr4U33011.10, Jcr4U33047.20, Jcr4U33078.10, Jcr4U33087.10, Jcr4U33112.10, Jcr4U33128.20, Jcr4U33141.10, Jcr4U33172.10, Jcr4U33208.10, Jcr4U33257.10, Jcr4U33257.20, Jcr4U33294.10,
Jcr4U33308.10, Jcr4U33315.10, Jcr4U33335.10, Jcr4U33372.10, Jcr4U33382.10, Jcr4U33392.10, Jcr4U33424.10, Jcr4U33437.10, Jcr4U33484.10, Jcr4U33506.10, Jcr4U33595.10, Jcr4U33602.10, Jcr4U33637.10, Jcr4U33659.10, Jcr4U33669.10, Jcr4U33694.10, Jcr4U33909.10, Jcr4U33954.10, Jcr4U34042.10, Jcr4U34061.10, Jcr4U34142.10, Jcr4U34143.20, Jcr4U34203.10, Jcr4U34209.10, Jcr4U34232.10,
Jcr4U34343.10, Jcr4U34676.10, Jcr4U34707.10, Jcr4U34708.10, Jcr4U34735.10, Jcr4U34886.10, Jcr4U34936.10, Jcr4U34936.20, Jcr4U35040.10, Jcr4U35110.10, Jcr4U35113.10, Jcr4U35115.10, Jcr4U35119.10, Jcr4U35152.10, Jcr4U35194.10, Jcr4U35266.10, Jcr4U35315.10, Jcr4U35395.10, Jcr4U35460.10, Jcr4U35497.10, Jcr4U35523.10, Jcr4U35562.10, Jcr4U35587.10, Jcr4U35596.10, Jcr4U35624.10,
Jcr4U35631.10, Jcr4U35651.20, Jcr4U35651.30, Jcr4U35720.10, Jcr4U35790.10, Jcr4U35873.10, Jcr4U35915.20, Jcr4U35971.10, Jcr4U36136.10, Jcr4U36151.10, Jcr4U36182.10, Jcr4U36241.10, Jcr4U36257.10, Jcr4U36341.10, Jcr4U36344.10, Jcr4U36348.10, Jcr4U36397.10, Jcr4U36499.10, Jcr4U36501.10, Jcr4U36561.10, Jcr4U36587.10, Jcr4U36595.10, Jcr4U36607.10, Jcr4U36742.10, Jcr4U36781.10,
Jcr4U36896.10, Jcr4U36897.10, Jcr4U37022.20, Jcr4U37124.10, Jcr4U37205.10, Jcr4U37227.10, Jcr4U37233.10, Jcr4U37271.10, Jcr4U37273.10, Jcr4U37290.10, Jcr4U37401.10, Jcr4U37426.10, Jcr4U37428.10, Jcr4U37428.20, Jcr4U37428.30, Jcr4U37431.10, Jcr4U37556.10, Jcr4U37557.10, Jcr4U37565.10, Jcr4U37579.10, Jcr4U37606.10, Jcr4U37660.20, Jcr4U37727.10, Jcr4U37737.10, Jcr4U37748.10,
Jcr4U37753.10, Jcr4U37792.20, Jcr4U37814.10, Jcr4U37837.20, Jcr4U37849.10, Jcr4U37895.10, Jcr4U38078.10, Jcr4U38150.10, Jcr4U38166.10, Jcr4U38209.10, Jcr4U38211.10, Jcr4U38327.10, Jcr4U38416.10, Jcr4U38537.10, Jcr4U38620.30, Jcr4U38792.10, Jcr4U38869.10, Jcr4U38994.10, Jcr4U39004.10, Jcr4U39008.10, Jcr4U39082.10, Jcr4U39131.10, Jcr4U39138.10, Jcr4U39179.10
